Organism: Rhodanobacter denitrificans. Proteins placed by automatic annotation (unreviewed entries).

Sub-pathway: GMP from XMP (L-Gln route)
Step 1 of 1: GMP synthase (glutamine-hydrolyzing) (EC 6.3.5.2). Genes: guaA (R2APBS1_1768, I4WXN9), guaA (DEO45_02620, A0A368KFK9)
  XMP + L-glutamine + ATP + H2O = GMP + L-glutamate + AMP + diphosphate + 2 H(+) [RHEA:11680]

Pathway: GMP biosynthesis (purine metabolism) in Rhodanobacter denitrificans.
